Organism: Chlorobaculum parvum NCIB 8327. Proteins placed by automatic annotation (unreviewed entries).

Member: tRNA-guanosine(34) preQ1 transglycosylase (EC 2.4.2.29). Genes: tgt (Cpar_0767, B3QMN1)
  7-aminomethyl-7-carbaguanine + guanosine(34) in tRNA = 7-aminomethyl-7-carbaguanosine(34) in tRNA + guanine [RHEA:24104]
Member: S-adenosylmethionine:tRNA ribosyltransferase-isomerase (EC 2.4.99.17). Genes: queA (Cpar_1334, B3QP84)
  7-aminomethyl-7-carbaguanosine(34) in tRNA + S-adenosyl-L-methionine = epoxyqueuosine(34) in tRNA + adenine + L-methionine + 2 H(+) [RHEA:32155]

Pathway: tRNA-queuosine biosynthesis (trna modification) in Chlorobaculum parvum NCIB 8327.
